A KEGG organism pathway
Organism: Spiroplasma sabaudiense (Prokaryotes > Bacteria > Mycoplasmatota > Spiroplasma)
Derived from the reference map by orthology, which does not show that the pathway is active here.
Only part of this genome's gene assignments is listed here.

Reactions:
  1-Acyl-sn-glycerol 3-phosphate => Phosphatidate. Phosphatidate + CoA <=> 1-Acyl-sn-glycerol 3-phosphate + Acyl-CoA (R02241, EC 2.3.1.51). Catalysed by 1-acyl-sn-glycerol-3-phosphate acyltransferase: plsC (SSABA_v1c05850).
  Acyl phosphate + sn-Glycerol 3-phosphate => 1-Acyl-sn-glycerol 3-phosphate. Acyl phosphate + sn-Glycerol 3-phosphate <=> 1-Acyl-sn-glycerol 3-phosphate + Orthophosphate (R12241, EC 2.3.1.275). Catalysed by acyl phosphate:glycerol-3-phosphate acyltransferase: plsY (SSABA_v1c05010).
  Acyl-[acyl-carrier protein] => Acyl phosphate. Acyl-[acyl-carrier protein] + Orthophosphate <=> Acyl phosphate + Acyl-carrier protein (R12240, EC 2.3.1.274). Catalysed by phosphate acyltransferase: plsX (SSABA_v1c06530).

This pathway is Glycerolipid metabolism - Spiroplasma sabaudiense.
KEGG pathway ssab00561
Class: Metabolism > Lipid metabolism
